Menaquinone biosynthesis in Pseudoponticoccus marisrubri

Class: Quinol/quinone metabolism. Proteins placed by automatic annotation (unreviewed entries).

Sub-pathway: menaquinol from 1,4-dihydroxy-2-naphthoate
Step 2 of 2: demethylmenaquinone methyltransferase (EC 2.1.1.163); 2-methoxy-6-polyprenyl-1,4-benzoquinol methylase (EC 2.1.1.201). Genes: ubiE (AVJ23_17200, A0A0W7WG96)
  a 2-demethylmenaquinol + S-adenosyl-L-methionine = a menaquinol + S-adenosyl-L-homocysteine + H(+) [RHEA:42640]
  a 2-methoxy-6-(all-trans-polyprenyl)benzene-1,4-diol + S-adenosyl-L-methionine = a 5-methoxy-2-methyl-3-(all-trans-polyprenyl)benzene-1,4-diol + S-adenosyl-L-homocysteine + H(+) [RHEA:28286]
